Organism: Trifolium pratense
Source: PlantRegMap
Method: promoter motif matches that lie in conserved elements or pass the FunTFBS conservation filter

Targets with a functional binding site (FunTFBS) (308):
Tp57577_TGAC_v2_gene26074 Tp57577_TGAC_v2_gene33045 Tp57577_TGAC_v2_gene2089 Tp57577_TGAC_v2_gene39337 Tp57577_TGAC_v2_gene21238 Tp57577_TGAC_v2_gene17258 Tp57577_TGAC_v2_gene39590 Tp57577_TGAC_v2_gene2074 Tp57577_TGAC_v2_gene5349 Tp57577_TGAC_v2_gene33769 Tp57577_TGAC_v2_gene28381 Tp57577_TGAC_v2_gene10321 Tp57577_TGAC_v2_gene13789 Tp57577_TGAC_v2_gene31850 Tp57577_TGAC_v2_gene10548 Tp57577_TGAC_v2_gene23732 Tp57577_TGAC_v2_gene9552 Tp57577_TGAC_v2_gene27935 Tp57577_TGAC_v2_gene36963 Tp57577_TGAC_v2_gene1024 Tp57577_TGAC_v2_gene37939 Tp57577_TGAC_v2_gene31883 Tp57577_TGAC_v2_gene21747 Tp57577_TGAC_v2_gene33578 Tp57577_TGAC_v2_gene2217
Tp57577_TGAC_v2_gene2677 Tp57577_TGAC_v2_gene29990 Tp57577_TGAC_v2_gene38108 Tp57577_TGAC_v2_gene14703 Tp57577_TGAC_v2_gene8234 Tp57577_TGAC_v2_gene5323 Tp57577_TGAC_v2_gene4775 Tp57577_TGAC_v2_gene4137 Tp57577_TGAC_v2_gene8627 Tp57577_TGAC_v2_gene11658 Tp57577_TGAC_v2_gene26241 Tp57577_TGAC_v2_gene24858 Tp57577_TGAC_v2_gene25967 Tp57577_TGAC_v2_gene6260 Tp57577_TGAC_v2_gene31540 Tp57577_TGAC_v2_gene21619 Tp57577_TGAC_v2_gene33943 Tp57577_TGAC_v2_gene20086 Tp57577_TGAC_v2_gene22866 Tp57577_TGAC_v2_gene35678 Tp57577_TGAC_v2_gene34827 Tp57577_TGAC_v2_gene33648 Tp57577_TGAC_v2_gene9328 Tp57577_TGAC_v2_gene2892 Tp57577_TGAC_v2_gene33370
Tp57577_TGAC_v2_gene11742 Tp57577_TGAC_v2_gene13570 Tp57577_TGAC_v2_gene10228 Tp57577_TGAC_v2_gene17480 Tp57577_TGAC_v2_gene10571 Tp57577_TGAC_v2_gene11874 Tp57577_TGAC_v2_gene3240 Tp57577_TGAC_v2_gene1727 Tp57577_TGAC_v2_gene16286 Tp57577_TGAC_v2_gene26659 Tp57577_TGAC_v2_gene25314 Tp57577_TGAC_v2_gene37944 Tp57577_TGAC_v2_gene14864 Tp57577_TGAC_v2_gene28965 Tp57577_TGAC_v2_gene27105 Tp57577_TGAC_v2_gene21157 Tp57577_TGAC_v2_gene34732 Tp57577_TGAC_v2_gene32351 Tp57577_TGAC_v2_gene21919 Tp57577_TGAC_v2_gene6711 Tp57577_TGAC_v2_gene5270 Tp57577_TGAC_v2_gene26811 Tp57577_TGAC_v2_gene22093 Tp57577_TGAC_v2_gene23961 Tp57577_TGAC_v2_gene8194
Tp57577_TGAC_v2_gene11248 Tp57577_TGAC_v2_gene15335 Tp57577_TGAC_v2_gene18855 Tp57577_TGAC_v2_gene23671 Tp57577_TGAC_v2_gene14269 Tp57577_TGAC_v2_gene6224 Tp57577_TGAC_v2_gene1151 Tp57577_TGAC_v2_gene18695 Tp57577_TGAC_v2_gene18022 Tp57577_TGAC_v2_gene39716 Tp57577_TGAC_v2_gene25406 Tp57577_TGAC_v2_gene4055 Tp57577_TGAC_v2_gene5645 Tp57577_TGAC_v2_gene6751 Tp57577_TGAC_v2_gene6211 Tp57577_TGAC_v2_gene38148 Tp57577_TGAC_v2_gene19395 Tp57577_TGAC_v2_gene23748 Tp57577_TGAC_v2_gene5719 Tp57577_TGAC_v2_gene5950 Tp57577_TGAC_v2_gene12366 Tp57577_TGAC_v2_gene2499 Tp57577_TGAC_v2_gene16662 Tp57577_TGAC_v2_gene13926 Tp57577_TGAC_v2_gene38742
Tp57577_TGAC_v2_gene26673 Tp57577_TGAC_v2_gene6029 Tp57577_TGAC_v2_gene17683 Tp57577_TGAC_v2_gene35283 Tp57577_TGAC_v2_gene14111 Tp57577_TGAC_v2_gene31350 Tp57577_TGAC_v2_gene1576 Tp57577_TGAC_v2_gene11728 Tp57577_TGAC_v2_gene711 Tp57577_TGAC_v2_gene31295 Tp57577_TGAC_v2_gene36728 Tp57577_TGAC_v2_gene7587 Tp57577_TGAC_v2_gene17574 Tp57577_TGAC_v2_gene5075 Tp57577_TGAC_v2_gene23806 Tp57577_TGAC_v2_gene16940 Tp57577_TGAC_v2_gene4607 Tp57577_TGAC_v2_gene710 Tp57577_TGAC_v2_gene33950 Tp57577_TGAC_v2_gene17779 Tp57577_TGAC_v2_gene37569 Tp57577_TGAC_v2_gene4742 Tp57577_TGAC_v2_gene17853 Tp57577_TGAC_v2_gene6490 Tp57577_TGAC_v2_gene11247
Tp57577_TGAC_v2_gene24931 Tp57577_TGAC_v2_gene30602 Tp57577_TGAC_v2_gene13089 Tp57577_TGAC_v2_gene14507 Tp57577_TGAC_v2_gene2613 Tp57577_TGAC_v2_gene2218 Tp57577_TGAC_v2_gene1813 Tp57577_TGAC_v2_gene19223 Tp57577_TGAC_v2_gene8314 Tp57577_TGAC_v2_gene17870 Tp57577_TGAC_v2_gene27498 Tp57577_TGAC_v2_gene38932 Tp57577_TGAC_v2_gene1941 Tp57577_TGAC_v2_gene10330 Tp57577_TGAC_v2_gene18406 Tp57577_TGAC_v2_gene34718 Tp57577_TGAC_v2_gene1544 Tp57577_TGAC_v2_gene29468 Tp57577_TGAC_v2_gene1087 Tp57577_TGAC_v2_gene28157 Tp57577_TGAC_v2_gene13863 Tp57577_TGAC_v2_gene31954 Tp57577_TGAC_v2_gene38955 Tp57577_TGAC_v2_gene1524 Tp57577_TGAC_v2_gene25502
Tp57577_TGAC_v2_gene40294 Tp57577_TGAC_v2_gene12786 Tp57577_TGAC_v2_gene11737 Tp57577_TGAC_v2_gene30144 Tp57577_TGAC_v2_gene29748 Tp57577_TGAC_v2_gene5570 Tp57577_TGAC_v2_gene23871 Tp57577_TGAC_v2_gene13261 Tp57577_TGAC_v2_gene29189 Tp57577_TGAC_v2_gene27919 Tp57577_TGAC_v2_gene21614 Tp57577_TGAC_v2_gene37192 Tp57577_TGAC_v2_gene3168 Tp57577_TGAC_v2_gene26231 Tp57577_TGAC_v2_gene19209 Tp57577_TGAC_v2_gene25317 Tp57577_TGAC_v2_gene19799 Tp57577_TGAC_v2_gene3027 Tp57577_TGAC_v2_gene26413 Tp57577_TGAC_v2_gene14531 Tp57577_TGAC_v2_gene18868 Tp57577_TGAC_v2_gene12036 Tp57577_TGAC_v2_gene4904 Tp57577_TGAC_v2_gene33393 Tp57577_TGAC_v2_gene6163
Tp57577_TGAC_v2_gene21611 Tp57577_TGAC_v2_gene27945 Tp57577_TGAC_v2_gene8981 Tp57577_TGAC_v2_gene2084 Tp57577_TGAC_v2_gene33573 Tp57577_TGAC_v2_gene23577 Tp57577_TGAC_v2_gene15592 Tp57577_TGAC_v2_gene11249 Tp57577_TGAC_v2_gene25982 Tp57577_TGAC_v2_gene36894 Tp57577_TGAC_v2_gene38762 Tp57577_TGAC_v2_gene13971 Tp57577_TGAC_v2_gene23857 Tp57577_TGAC_v2_gene1136 Tp57577_TGAC_v2_gene14125 Tp57577_TGAC_v2_gene23358 Tp57577_TGAC_v2_gene9778 Tp57577_TGAC_v2_gene27155 Tp57577_TGAC_v2_gene38339 Tp57577_TGAC_v2_gene18562 Tp57577_TGAC_v2_gene21231 Tp57577_TGAC_v2_gene30661 Tp57577_TGAC_v2_gene3113 Tp57577_TGAC_v2_gene36399 Tp57577_TGAC_v2_gene26069
Tp57577_TGAC_v2_gene2755 Tp57577_TGAC_v2_gene9412 Tp57577_TGAC_v2_gene9842 Tp57577_TGAC_v2_gene35468 Tp57577_TGAC_v2_gene18552 Tp57577_TGAC_v2_gene31300 Tp57577_TGAC_v2_gene32436 Tp57577_TGAC_v2_gene27754 Tp57577_TGAC_v2_gene6169 Tp57577_TGAC_v2_gene18731 Tp57577_TGAC_v2_gene18173 Tp57577_TGAC_v2_gene40282 Tp57577_TGAC_v2_gene37143 Tp57577_TGAC_v2_gene32136 Tp57577_TGAC_v2_gene22304 Tp57577_TGAC_v2_gene19549 Tp57577_TGAC_v2_gene22575 Tp57577_TGAC_v2_gene24058 Tp57577_TGAC_v2_gene26394 Tp57577_TGAC_v2_gene22806 Tp57577_TGAC_v2_gene15495 Tp57577_TGAC_v2_gene5612 Tp57577_TGAC_v2_gene25826 Tp57577_TGAC_v2_gene16813 Tp57577_TGAC_v2_gene19062
Tp57577_TGAC_v2_gene5453 Tp57577_TGAC_v2_gene31487 Tp57577_TGAC_v2_gene29823 Tp57577_TGAC_v2_gene11581 Tp57577_TGAC_v2_gene5477 Tp57577_TGAC_v2_gene28995 Tp57577_TGAC_v2_gene29543 Tp57577_TGAC_v2_gene3122 Tp57577_TGAC_v2_gene23282 Tp57577_TGAC_v2_gene23443 Tp57577_TGAC_v2_gene6550 Tp57577_TGAC_v2_gene37153 Tp57577_TGAC_v2_gene4631 Tp57577_TGAC_v2_gene36696 Tp57577_TGAC_v2_gene18161 Tp57577_TGAC_v2_gene35959 Tp57577_TGAC_v2_gene9116 Tp57577_TGAC_v2_gene11771 Tp57577_TGAC_v2_gene37614 Tp57577_TGAC_v2_gene4313 Tp57577_TGAC_v2_gene18222 Tp57577_TGAC_v2_gene4672 Tp57577_TGAC_v2_gene15561 Tp57577_TGAC_v2_gene11676 Tp57577_TGAC_v2_gene16202
Tp57577_TGAC_v2_gene32653 Tp57577_TGAC_v2_gene20984 Tp57577_TGAC_v2_gene4317 Tp57577_TGAC_v2_gene33867 Tp57577_TGAC_v2_gene22366 Tp57577_TGAC_v2_gene10446 Tp57577_TGAC_v2_gene34369 Tp57577_TGAC_v2_gene31021 Tp57577_TGAC_v2_gene31851 Tp57577_TGAC_v2_gene29764 Tp57577_TGAC_v2_gene21993 Tp57577_TGAC_v2_gene5282 Tp57577_TGAC_v2_gene15373 Tp57577_TGAC_v2_gene8906 Tp57577_TGAC_v2_gene13132 Tp57577_TGAC_v2_gene20022 Tp57577_TGAC_v2_gene3418 Tp57577_TGAC_v2_gene4608 Tp57577_TGAC_v2_gene21136 Tp57577_TGAC_v2_gene31759 Tp57577_TGAC_v2_gene12046 Tp57577_TGAC_v2_gene410 Tp57577_TGAC_v2_gene2415 Tp57577_TGAC_v2_gene23163 Tp57577_TGAC_v2_gene13694
Tp57577_TGAC_v2_gene28589 Tp57577_TGAC_v2_gene3658 Tp57577_TGAC_v2_gene38451 Tp57577_TGAC_v2_gene2666 Tp57577_TGAC_v2_gene27971 Tp57577_TGAC_v2_gene16617 Tp57577_TGAC_v2_gene9129 Tp57577_TGAC_v2_gene1775 Tp57577_TGAC_v2_gene18550 Tp57577_TGAC_v2_gene14051 Tp57577_TGAC_v2_gene13988 Tp57577_TGAC_v2_gene11582 Tp57577_TGAC_v2_gene8801 Tp57577_TGAC_v2_gene16320 Tp57577_TGAC_v2_gene32914 Tp57577_TGAC_v2_gene22997 Tp57577_TGAC_v2_gene20001 Tp57577_TGAC_v2_gene28442 Tp57577_TGAC_v2_gene12441 Tp57577_TGAC_v2_gene26161 Tp57577_TGAC_v2_gene16206 Tp57577_TGAC_v2_gene10755 Tp57577_TGAC_v2_gene26639 Tp57577_TGAC_v2_gene23758 Tp57577_TGAC_v2_gene15544
Tp57577_TGAC_v2_gene11293 Tp57577_TGAC_v2_gene35219 Tp57577_TGAC_v2_gene39015 Tp57577_TGAC_v2_gene8725 Tp57577_TGAC_v2_gene28869 Tp57577_TGAC_v2_gene21549 Tp57577_TGAC_v2_gene1418 Tp57577_TGAC_v2_gene2959

Targets with a motif in a conserved element (407):
Tp57577_TGAC_v2_gene10072, Tp57577_TGAC_v2_gene1008, Tp57577_TGAC_v2_gene10113, Tp57577_TGAC_v2_gene10222, Tp57577_TGAC_v2_gene10251, Tp57577_TGAC_v2_gene10489, Tp57577_TGAC_v2_gene10490, Tp57577_TGAC_v2_gene1065, Tp57577_TGAC_v2_gene10693, Tp57577_TGAC_v2_gene10731, Tp57577_TGAC_v2_gene10935, Tp57577_TGAC_v2_gene11257, Tp57577_TGAC_v2_gene11275, Tp57577_TGAC_v2_gene11310, Tp57577_TGAC_v2_gene11600, Tp57577_TGAC_v2_gene11663, Tp57577_TGAC_v2_gene11693, Tp57577_TGAC_v2_gene11708, Tp57577_TGAC_v2_gene1174, Tp57577_TGAC_v2_gene11885, Tp57577_TGAC_v2_gene11942, Tp57577_TGAC_v2_gene11976, Tp57577_TGAC_v2_gene12082, Tp57577_TGAC_v2_gene12172, Tp57577_TGAC_v2_gene12262,
Tp57577_TGAC_v2_gene12403, Tp57577_TGAC_v2_gene12672, Tp57577_TGAC_v2_gene12905, Tp57577_TGAC_v2_gene12932, Tp57577_TGAC_v2_gene12965, Tp57577_TGAC_v2_gene12969, Tp57577_TGAC_v2_gene1327, Tp57577_TGAC_v2_gene13460, Tp57577_TGAC_v2_gene13698, Tp57577_TGAC_v2_gene13720, Tp57577_TGAC_v2_gene13842, Tp57577_TGAC_v2_gene1387, Tp57577_TGAC_v2_gene13891, Tp57577_TGAC_v2_gene13999, Tp57577_TGAC_v2_gene14001, Tp57577_TGAC_v2_gene14026, Tp57577_TGAC_v2_gene14171, Tp57577_TGAC_v2_gene14192, Tp57577_TGAC_v2_gene14228, Tp57577_TGAC_v2_gene1446, Tp57577_TGAC_v2_gene14488, Tp57577_TGAC_v2_gene14572, Tp57577_TGAC_v2_gene14875, Tp57577_TGAC_v2_gene14968, Tp57577_TGAC_v2_gene15130,
Tp57577_TGAC_v2_gene15155, Tp57577_TGAC_v2_gene1523, Tp57577_TGAC_v2_gene15274, Tp57577_TGAC_v2_gene15317, Tp57577_TGAC_v2_gene15484, Tp57577_TGAC_v2_gene1551, Tp57577_TGAC_v2_gene15566, Tp57577_TGAC_v2_gene15639, Tp57577_TGAC_v2_gene15668, Tp57577_TGAC_v2_gene16195, Tp57577_TGAC_v2_gene16235, Tp57577_TGAC_v2_gene16259, Tp57577_TGAC_v2_gene16261, Tp57577_TGAC_v2_gene1629, Tp57577_TGAC_v2_gene16357, Tp57577_TGAC_v2_gene16502, Tp57577_TGAC_v2_gene16589, Tp57577_TGAC_v2_gene16630, Tp57577_TGAC_v2_gene16717, Tp57577_TGAC_v2_gene16775, Tp57577_TGAC_v2_gene16879, Tp57577_TGAC_v2_gene16895, Tp57577_TGAC_v2_gene16932, Tp57577_TGAC_v2_gene16953, Tp57577_TGAC_v2_gene17008,
Tp57577_TGAC_v2_gene1705, Tp57577_TGAC_v2_gene17054, Tp57577_TGAC_v2_gene17059, Tp57577_TGAC_v2_gene17259, Tp57577_TGAC_v2_gene17261, Tp57577_TGAC_v2_gene17429, Tp57577_TGAC_v2_gene17458, Tp57577_TGAC_v2_gene17552, Tp57577_TGAC_v2_gene1778, Tp57577_TGAC_v2_gene1779, Tp57577_TGAC_v2_gene17809, Tp57577_TGAC_v2_gene17888, Tp57577_TGAC_v2_gene18132, Tp57577_TGAC_v2_gene18135, Tp57577_TGAC_v2_gene18141, Tp57577_TGAC_v2_gene18180, Tp57577_TGAC_v2_gene18326, Tp57577_TGAC_v2_gene18342, Tp57577_TGAC_v2_gene18405, Tp57577_TGAC_v2_gene18514, Tp57577_TGAC_v2_gene1855, Tp57577_TGAC_v2_gene18551, Tp57577_TGAC_v2_gene18560, Tp57577_TGAC_v2_gene18615, Tp57577_TGAC_v2_gene18647,
Tp57577_TGAC_v2_gene18719, Tp57577_TGAC_v2_gene18754, Tp57577_TGAC_v2_gene18862, Tp57577_TGAC_v2_gene18905, Tp57577_TGAC_v2_gene19005, Tp57577_TGAC_v2_gene1906, Tp57577_TGAC_v2_gene19169, Tp57577_TGAC_v2_gene19238, Tp57577_TGAC_v2_gene19280, Tp57577_TGAC_v2_gene19368, Tp57577_TGAC_v2_gene19404, Tp57577_TGAC_v2_gene19422, Tp57577_TGAC_v2_gene19507, Tp57577_TGAC_v2_gene19531, Tp57577_TGAC_v2_gene19546, Tp57577_TGAC_v2_gene19547, Tp57577_TGAC_v2_gene20067, Tp57577_TGAC_v2_gene20165, Tp57577_TGAC_v2_gene20170, Tp57577_TGAC_v2_gene2026, Tp57577_TGAC_v2_gene20273, Tp57577_TGAC_v2_gene2067, Tp57577_TGAC_v2_gene20986, Tp57577_TGAC_v2_gene21163, Tp57577_TGAC_v2_gene21357,
Tp57577_TGAC_v2_gene21362, Tp57577_TGAC_v2_gene21384, Tp57577_TGAC_v2_gene21457, Tp57577_TGAC_v2_gene21579, Tp57577_TGAC_v2_gene21603, Tp57577_TGAC_v2_gene21631, Tp57577_TGAC_v2_gene21957, Tp57577_TGAC_v2_gene22340, Tp57577_TGAC_v2_gene2243, Tp57577_TGAC_v2_gene22468, Tp57577_TGAC_v2_gene22569, Tp57577_TGAC_v2_gene2265, Tp57577_TGAC_v2_gene22743, Tp57577_TGAC_v2_gene22851, Tp57577_TGAC_v2_gene23075, Tp57577_TGAC_v2_gene23239, Tp57577_TGAC_v2_gene23320, Tp57577_TGAC_v2_gene23404, Tp57577_TGAC_v2_gene23415, Tp57577_TGAC_v2_gene23555, Tp57577_TGAC_v2_gene23570, Tp57577_TGAC_v2_gene23684, Tp57577_TGAC_v2_gene24003, Tp57577_TGAC_v2_gene24096, Tp57577_TGAC_v2_gene24098,
Tp57577_TGAC_v2_gene24113, Tp57577_TGAC_v2_gene24161, Tp57577_TGAC_v2_gene24174, Tp57577_TGAC_v2_gene24189, Tp57577_TGAC_v2_gene24361, Tp57577_TGAC_v2_gene24435, Tp57577_TGAC_v2_gene2445, Tp57577_TGAC_v2_gene24486, Tp57577_TGAC_v2_gene24535, Tp57577_TGAC_v2_gene24539, Tp57577_TGAC_v2_gene24984, Tp57577_TGAC_v2_gene25015, Tp57577_TGAC_v2_gene25035, Tp57577_TGAC_v2_gene25069, Tp57577_TGAC_v2_gene25089, Tp57577_TGAC_v2_gene25097, Tp57577_TGAC_v2_gene25102, Tp57577_TGAC_v2_gene25116, Tp57577_TGAC_v2_gene25129, Tp57577_TGAC_v2_gene25133, Tp57577_TGAC_v2_gene25143, Tp57577_TGAC_v2_gene25202, Tp57577_TGAC_v2_gene25338, Tp57577_TGAC_v2_gene25444, Tp57577_TGAC_v2_gene2551,
Tp57577_TGAC_v2_gene25869, Tp57577_TGAC_v2_gene25916, Tp57577_TGAC_v2_gene26140, Tp57577_TGAC_v2_gene26162, Tp57577_TGAC_v2_gene26276, Tp57577_TGAC_v2_gene2629, Tp57577_TGAC_v2_gene26295, Tp57577_TGAC_v2_gene26499, Tp57577_TGAC_v2_gene2654, Tp57577_TGAC_v2_gene26568, Tp57577_TGAC_v2_gene26645, Tp57577_TGAC_v2_gene26661, Tp57577_TGAC_v2_gene26678, Tp57577_TGAC_v2_gene26948, Tp57577_TGAC_v2_gene26953, Tp57577_TGAC_v2_gene26979, Tp57577_TGAC_v2_gene27232, Tp57577_TGAC_v2_gene27325, Tp57577_TGAC_v2_gene27331, Tp57577_TGAC_v2_gene27333, Tp57577_TGAC_v2_gene27335, Tp57577_TGAC_v2_gene2762, Tp57577_TGAC_v2_gene27732, Tp57577_TGAC_v2_gene27805, Tp57577_TGAC_v2_gene27813,
Tp57577_TGAC_v2_gene28118, Tp57577_TGAC_v2_gene28249, Tp57577_TGAC_v2_gene28276, Tp57577_TGAC_v2_gene28279, Tp57577_TGAC_v2_gene28353, Tp57577_TGAC_v2_gene28375, Tp57577_TGAC_v2_gene28421, Tp57577_TGAC_v2_gene28435, Tp57577_TGAC_v2_gene28492, Tp57577_TGAC_v2_gene28535, Tp57577_TGAC_v2_gene28536, Tp57577_TGAC_v2_gene28552, Tp57577_TGAC_v2_gene2887, Tp57577_TGAC_v2_gene29021, Tp57577_TGAC_v2_gene29065, Tp57577_TGAC_v2_gene29164, Tp57577_TGAC_v2_gene29177, Tp57577_TGAC_v2_gene2925, Tp57577_TGAC_v2_gene29259, Tp57577_TGAC_v2_gene29335, Tp57577_TGAC_v2_gene29338, Tp57577_TGAC_v2_gene2935, Tp57577_TGAC_v2_gene29351, Tp57577_TGAC_v2_gene29541, Tp57577_TGAC_v2_gene2960,
Tp57577_TGAC_v2_gene29648, Tp57577_TGAC_v2_gene29706, Tp57577_TGAC_v2_gene29742, Tp57577_TGAC_v2_gene30002, Tp57577_TGAC_v2_gene30012, Tp57577_TGAC_v2_gene30154, Tp57577_TGAC_v2_gene30290, Tp57577_TGAC_v2_gene30395, Tp57577_TGAC_v2_gene3042, Tp57577_TGAC_v2_gene30480, Tp57577_TGAC_v2_gene3053, Tp57577_TGAC_v2_gene30543, Tp57577_TGAC_v2_gene30584, Tp57577_TGAC_v2_gene30666, Tp57577_TGAC_v2_gene30747, Tp57577_TGAC_v2_gene30859, Tp57577_TGAC_v2_gene30943, Tp57577_TGAC_v2_gene3103, Tp57577_TGAC_v2_gene31074, Tp57577_TGAC_v2_gene31203, Tp57577_TGAC_v2_gene3126, Tp57577_TGAC_v2_gene31296, Tp57577_TGAC_v2_gene31474, Tp57577_TGAC_v2_gene31594, Tp57577_TGAC_v2_gene32085,
Tp57577_TGAC_v2_gene32099, Tp57577_TGAC_v2_gene32110, Tp57577_TGAC_v2_gene32125, Tp57577_TGAC_v2_gene32210, Tp57577_TGAC_v2_gene32534, Tp57577_TGAC_v2_gene32625, Tp57577_TGAC_v2_gene32694, Tp57577_TGAC_v2_gene32848, Tp57577_TGAC_v2_gene32852, Tp57577_TGAC_v2_gene32888, Tp57577_TGAC_v2_gene32942, Tp57577_TGAC_v2_gene33124, Tp57577_TGAC_v2_gene33224, Tp57577_TGAC_v2_gene33315, Tp57577_TGAC_v2_gene33341, Tp57577_TGAC_v2_gene33342, Tp57577_TGAC_v2_gene33386, Tp57577_TGAC_v2_gene33615, Tp57577_TGAC_v2_gene3373, Tp57577_TGAC_v2_gene33911, Tp57577_TGAC_v2_gene34075, Tp57577_TGAC_v2_gene34145, Tp57577_TGAC_v2_gene34154, Tp57577_TGAC_v2_gene34169, Tp57577_TGAC_v2_gene34190,
Tp57577_TGAC_v2_gene34228, Tp57577_TGAC_v2_gene34923, Tp57577_TGAC_v2_gene35012, Tp57577_TGAC_v2_gene35035, Tp57577_TGAC_v2_gene35046, Tp57577_TGAC_v2_gene3518, Tp57577_TGAC_v2_gene35269, Tp57577_TGAC_v2_gene35299, Tp57577_TGAC_v2_gene35321, Tp57577_TGAC_v2_gene35381, Tp57577_TGAC_v2_gene35560, Tp57577_TGAC_v2_gene35780, Tp57577_TGAC_v2_gene35960, Tp57577_TGAC_v2_gene36037, Tp57577_TGAC_v2_gene36279, Tp57577_TGAC_v2_gene36362, Tp57577_TGAC_v2_gene36582, Tp57577_TGAC_v2_gene36724, Tp57577_TGAC_v2_gene36731, Tp57577_TGAC_v2_gene37017, Tp57577_TGAC_v2_gene37174, Tp57577_TGAC_v2_gene37241, Tp57577_TGAC_v2_gene3736, Tp57577_TGAC_v2_gene37408, Tp57577_TGAC_v2_gene37410,
Tp57577_TGAC_v2_gene37424, Tp57577_TGAC_v2_gene37432, Tp57577_TGAC_v2_gene37496, Tp57577_TGAC_v2_gene37503, Tp57577_TGAC_v2_gene37532, Tp57577_TGAC_v2_gene37585, Tp57577_TGAC_v2_gene37615, Tp57577_TGAC_v2_gene37656, Tp57577_TGAC_v2_gene37744, Tp57577_TGAC_v2_gene37759, Tp57577_TGAC_v2_gene37846, Tp57577_TGAC_v2_gene37870, Tp57577_TGAC_v2_gene37994, Tp57577_TGAC_v2_gene38023, Tp57577_TGAC_v2_gene38086, Tp57577_TGAC_v2_gene38118, Tp57577_TGAC_v2_gene38130, Tp57577_TGAC_v2_gene38143, Tp57577_TGAC_v2_gene38155, Tp57577_TGAC_v2_gene38235, Tp57577_TGAC_v2_gene3825, Tp57577_TGAC_v2_gene38262, Tp57577_TGAC_v2_gene38312, Tp57577_TGAC_v2_gene38346, Tp57577_TGAC_v2_gene38373,
Tp57577_TGAC_v2_gene38514, Tp57577_TGAC_v2_gene38564, Tp57577_TGAC_v2_gene38641, Tp57577_TGAC_v2_gene38729, Tp57577_TGAC_v2_gene38755, Tp57577_TGAC_v2_gene38793, Tp57577_TGAC_v2_gene38810, Tp57577_TGAC_v2_gene38895, Tp57577_TGAC_v2_gene39188, Tp57577_TGAC_v2_gene39243, Tp57577_TGAC_v2_gene39567, Tp57577_TGAC_v2_gene39572, Tp57577_TGAC_v2_gene39752, Tp57577_TGAC_v2_gene40297, Tp57577_TGAC_v2_gene4031, Tp57577_TGAC_v2_gene4071, Tp57577_TGAC_v2_gene4083, Tp57577_TGAC_v2_gene4218, Tp57577_TGAC_v2_gene4279, Tp57577_TGAC_v2_gene4595, Tp57577_TGAC_v2_gene4758, Tp57577_TGAC_v2_gene4761, Tp57577_TGAC_v2_gene4786, Tp57577_TGAC_v2_gene4797, Tp57577_TGAC_v2_gene4811,
Tp57577_TGAC_v2_gene4820, Tp57577_TGAC_v2_gene4839, Tp57577_TGAC_v2_gene4877, Tp57577_TGAC_v2_gene5004, Tp57577_TGAC_v2_gene5013, Tp57577_TGAC_v2_gene5424, Tp57577_TGAC_v2_gene5666, Tp57577_TGAC_v2_gene5678, Tp57577_TGAC_v2_gene5727, Tp57577_TGAC_v2_gene5760, Tp57577_TGAC_v2_gene5871, Tp57577_TGAC_v2_gene5900, Tp57577_TGAC_v2_gene5962, Tp57577_TGAC_v2_gene5992, Tp57577_TGAC_v2_gene5997, Tp57577_TGAC_v2_gene6017, Tp57577_TGAC_v2_gene6051, Tp57577_TGAC_v2_gene6109, Tp57577_TGAC_v2_gene6212, Tp57577_TGAC_v2_gene6290, Tp57577_TGAC_v2_gene6328, Tp57577_TGAC_v2_gene6476, Tp57577_TGAC_v2_gene6532, Tp57577_TGAC_v2_gene6610, Tp57577_TGAC_v2_gene6731,
Tp57577_TGAC_v2_gene6747, Tp57577_TGAC_v2_gene6763, Tp57577_TGAC_v2_gene6823, Tp57577_TGAC_v2_gene6842, Tp57577_TGAC_v2_gene6869, Tp57577_TGAC_v2_gene6909, Tp57577_TGAC_v2_gene6913, Tp57577_TGAC_v2_gene6917, Tp57577_TGAC_v2_gene6923, Tp57577_TGAC_v2_gene7495, Tp57577_TGAC_v2_gene7530, Tp57577_TGAC_v2_gene7542, Tp57577_TGAC_v2_gene7578, Tp57577_TGAC_v2_gene7642, Tp57577_TGAC_v2_gene765, Tp57577_TGAC_v2_gene7746, Tp57577_TGAC_v2_gene7801, Tp57577_TGAC_v2_gene792, Tp57577_TGAC_v2_gene8092, Tp57577_TGAC_v2_gene8183, Tp57577_TGAC_v2_gene8233, Tp57577_TGAC_v2_gene8313, Tp57577_TGAC_v2_gene8333, Tp57577_TGAC_v2_gene8391, Tp57577_TGAC_v2_gene8824,
Tp57577_TGAC_v2_gene9021, Tp57577_TGAC_v2_gene9224, Tp57577_TGAC_v2_gene9229, Tp57577_TGAC_v2_gene9264, Tp57577_TGAC_v2_gene9422, Tp57577_TGAC_v2_gene9453, Tp57577_TGAC_v2_gene9721

Regulon: Tp57577_TGAC_v2_gene32231 targets
